Organism: Solanum lycopersicum
Source: MapMan bin assignment (PLAZA 5.0)

Genes assigned to this bin (8):
GA2ox1 GA2ox2 GA2ox4 GA2ox5 LOC101260363 Solyc01g058030.2 Solyc02g070430.3 Solyc10g007570.4

MapMan bin: Phytohormone action > gibberellin > modification and degradation > gibberellin 2-oxidase (Ga2-Ox)
Identifier: 11.6.3.4
Parent bin: Phytohormone action > gibberellin > modification and degradation
